S-adenosyl-L-methionine biosynthesis in Pediococcus stilesii

Class: Amino-acid biosynthesis. Proteins placed by automatic annotation (unreviewed entries).

Sub-pathway: S-adenosyl-L-methionine from L-methionine
Step 1 of 1: methionine adenosyltransferase (EC 2.5.1.6). Genes: metK (IV81_GL001000, A0A0R2L012)
  L-methionine + ATP + H2O = S-adenosyl-L-methionine + phosphate + diphosphate [RHEA:21080]
